Organism: Arabidopsis lyrata. PlantSEED functional roles with their genes and reactions; genes were assigned by protein similarity to curated Arabidopsis enzymes.

Phenylalanine ammonia-lyase (EC 4.3.1.24)
  genes: 897210, 855915, 482690, 906713, 487203
  L-Phenylalanine <=> NH3 + (E)-Cinnamate
  L-Tyrosine => NH3 + 4-Coumarate
Trans-cinnamate 4-monooxygenase (EC 1.14.13.11)
  genes: 481961
  NADPH + O2 + H+ + (E)-Cinnamate => H2O + NADP + 4-Coumarate
4-coumarate--CoA ligase (EC 6.2.1.12)
  genes: 479643, 892144, 873632, 315469
  ATP + CoA + Ferulate <=> PPi + AMP + Feruloyl-CoA
  ATP + CoA + Caffeate <=> PPi + AMP + Caffeoyl-CoA
  ATP + CoA + 4-Coumarate <=> PPi + AMP + 4-Coumaroyl-CoA
  ATP + CoA + (E)-Cinnamate <=> PPi + AMP + Cinnamoyl-CoA
Chalcone synthase (EC 2.3.1.74)
  genes: 488219
  3 H+ + 3 Malonyl-CoA + 4-Coumaroyl-CoA => 4 CoA + 3 CO2 + Isosalipurpol
5-O-(4-coumaroyl)-D-quinate/shikimate 3'-hydroxylase (EC 1.14.13.36)
  genes: 903389
  NADPH + O2 + H+ + 4-Coumarate => H2O + NADP + Caffeate
  NADPH + O2 + H+ + p-Coumaroyl quinic acid => H2O + NADP + Chlorogenate
  NADPH + O2 + H+ + 4-Coumaroylshikimate => H2O + NADP + caffeoylshikimate
Caffeoyl-CoA O-methyltransferase (EC 2.1.1.104)
  genes: 912997, 475925, 913940
  S-Adenosyl-L-methionine + Caffeoyl-CoA <=> S-Adenosyl-homocysteine + H+ + Feruloyl-CoA
Tyramine N-feruloyltransferase (EC 2.3.1.110)
  genes: 482921, 855950
  Feruloyl-CoA + Tyramine <=> CoA + H+ + N-Feruloyltyramine
Extradiol ring-cleavage dioxygenase [caffealdehyde, other] (EC 1.13.-.-)
  genes: 493378
  O2 + L-Dopa => H+ + 4-(L-Alanin-3-yl)-2-hydroxy-cis,cis-muconate 6-semialdehyde
Flavonoid 3'-monooxygenase (EC 1.14.13.21)
  genes: 487632
  NADPH + O2 + H+ + Naringenin => H2O + NADP + Eriodictyol
  NADPH + O2 + H+ + Naringenin => H2O + NADP + Eriodictyol
Cinnamyl alcohol dehydrogenase/reductase (EC 1.1.1.195)
  genes: 895120, 900046, 912392, 912973, 320022, 490819, 490817, 479461, 912527
  NADP + Coniferol <=> NADPH + H+ + Ferulaldehyde
  NADPH + H+ + p-Coumaraldehyde <=> NADP + p-Coumaryl alcohol
  NADPH + H+ + Sinapaldehyde <=> NADP + Sinapyl alcohol
Cinnamoyl-CoA reductase (EC 1.2.1.44)
  genes: 471794, 351538
  NADPH + H+ + 4-Coumaroyl-CoA <=> NADP + CoA + p-Coumaraldehyde
  NADP + CoA + Ferulaldehyde <=> NADPH + H+ + Feruloyl-CoA
Coniferyl-alcohol and sinapyl-alcohol glucosyltransferase (EC 2.4.1.111)
  genes: 485420
  UDP-glucose + Dihydroconiferyl alcohol => UDP + H+ + dihydroconiferyl alcohol glucoside
  UDP-glucose + Sinapaldehyde => UDP + H+ + sinapaldehyde glucoside
  UDP-glucose + Ferulaldehyde => UDP + H+ + coniferaldehyde glucoside
  UDP-glucose + Sinapyl alcohol => UDP + H+ + Syringin
  UDP-glucose + Coniferol => UDP + H+ + Coniferin
Shikimate O-hydroxycinnamoyltransferase (EC 2.3.1.133)
  genes: 892660
  Quinate + Caffeoyl-CoA <=> CoA + Chlorogenate
  4-Coumaroyl-CoA + Shikimate <=> CoA + 4-Coumaroylshikimate
  CoA + caffeoylshikimate <=> Caffeoyl-CoA + Shikimate
  CoA + p-Coumaroyl quinic acid => 4-Coumaroyl-CoA + Quinate
Peroxidase (EC 1.11.1.7)
  genes: 481340, 328551, 489772, 489775, 886050, 919034, 345680, 895007, 490867, 480719, 917590, 896142, 495255, 857592, 900345, 476012, 312453, 898628, 327109, 911467, 913079, 888837, 494031, 325975, 909489, 896380, 477612, 329078, 485264, 326972, 485262, 870602, 908444, 488648, 321537, 882539, 866489, 470523, 494280, 919714, 323056, 861804, 496608, 866364, 891426, 487484, 910027, 915128, 913963, 354185, 878690, 887707, 470522, 316625, 316622, 351860, 919715, 920775, 919965
  H2O2 + Phenolic-Donors <=> 2 H2O + 2 Phenoxyl-rad-of-phenolic-donors
Ferulate-5-hydroxylase (EC 1.14.13.-)
  genes: 319761, 912358, 912739
  NADPH + O2 + H+ + Ferulaldehyde => H2O + NADP + 5-Hydroxyconiferaldehyde
  NADPH + O2 + H+ + Ferulate => H2O + NADP + 5-Hydroxyferulate

PlantSEED subsystem: Lignin biosynthesis.
Class: Cell wall
MetaCyc pathways covered: coniferin metabolism; free phenylpropanoid acid biosynthesis; phenylpropanoid biosynthesis; monolignol glucosides biosynthesis